L-cysteine biosynthesis in Chelatococcus composti

Class: Amino-acid biosynthesis. Proteins placed by automatic annotation (unreviewed entries).

Sub-pathway: L-cysteine from L-serine
Step 1 of 2: serine O-acetyltransferase (EC 2.3.1.30). Genes: HNQ73_000149 (A0A841K221)
  L-serine + acetyl-CoA = O-acetyl-L-serine + CoA [RHEA:24560]
Step 2 of 2: cysteine synthase (EC 2.5.1.47). Genes: HNQ73_000543 (A0A841K3P0)
  O-acetyl-L-serine + hydrogen sulfide = L-cysteine + acetate [RHEA:14829]
